Organism: Advenella incenata. Proteins placed by automatic annotation (unreviewed entries).

Member: UDP-glucose 4-epimerase (EC 5.1.3.2). Genes: EV681_0882 (A0A4Q7VRG3)
  UDP-alpha-D-glucose = UDP-alpha-D-galactose [RHEA:22168]

Pathway: galactose metabolism (carbohydrate metabolism) in Advenella incenata.
